Polypeptide chain elongation in Flagellimonas lutaonensis

Class: Protein biosynthesis. Proteins placed by automatic annotation (unreviewed entries).

Other members. Genes: efp (VC82_2741, A0A0D5YWR6)
